Alpha-ribazole biosynthesis in Kiloniella litopenaei

Class: Nucleoside biosynthesis. Proteins placed by automatic annotation (unreviewed entries).

Sub-pathway: alpha-ribazole from 5,6-dimethylbenzimidazole
Step 1 of 2: nicotinate-nucleotide--dimethylbenzimidazole phosphoribosyltransferase (EC 2.4.2.21). Genes: cobT (WH95_14915, A0A0M2R8Z7)
  5,6-dimethylbenzimidazole + nicotinate beta-D-ribonucleotide = alpha-ribazole 5'-phosphate + nicotinate + H(+) [RHEA:11196]
